Terpenoid backbone biosynthesis - Corynebacterium pseudopelargi
KEGG pathway cpso00900
Organism: Corynebacterium pseudopelargi (Prokaryotes > Bacteria > Actinomycetota > Corynebacterium)
Genes are placed on KEGG's reference pathway by orthology. The organism may not use every step.
Class: Metabolism > Metabolism of terpenoids and polyketides

[C5 isoprenoid biosynthesis, non-mevalonate pathway (module M00096, complete in this genome)]
1) D-Glyceraldehyde 3-phosphate + Pyruvate <=> 1-Deoxy-D-xylulose 5-phosphate. Pyruvate + D-Glyceraldehyde 3-phosphate <=> 1-Deoxy-D-xylulose 5-phosphate + CO2 (R05636, EC 2.2.1.7). Catalysed by 1-deoxy-D-xylulose-5-phosphate synthase: dxs (CPPEL_05030).
2) 1-Deoxy-D-xylulose 5-phosphate => 2-C-Methyl-D-erythritol 4-phosphate. 2-C-Methyl-D-erythritol 4-phosphate + NADP+ <=> 1-Deoxy-D-xylulose 5-phosphate + NADPH + H+ (R05688, EC 1.1.1.267). Catalysed by 1-deoxy-D-xylulose-5-phosphate reductoisomerase: dxr (CPPEL_04465).
3) 2-C-Methyl-D-erythritol 4-phosphate => 4-(Cytidine 5'-diphospho)-2-C-methyl-D-erythritol. 2-C-Methyl-D-erythritol 4-phosphate + CTP <=> 4-(Cytidine 5'-diphospho)-2-C-methyl-D-erythritol + Diphosphate (R05633, EC 2.7.7.60). Catalysed by 2-C-methyl-D-erythritol 4-phosphate cytidylyltransferase: ispD (CPPEL_01675).
4) 4-(Cytidine 5'-diphospho)-2-C-methyl-D-erythritol => 2-Phospho-4-(cytidine 5'-diphospho)-2-C-methyl-D-erythritol. 4-(Cytidine 5'-diphospho)-2-C-methyl-D-erythritol + ATP <=> 2-Phospho-4-(cytidine 5'-diphospho)-2-C-methyl-D-erythritol + ADP (R05634, EC 2.7.1.148). Catalysed by 4-diphosphocytidyl-2-C-methyl-D-erythritol kinase: ispE (CPPEL_07725).
5) 2-Phospho-4-(cytidine 5'-diphospho)-2-C-methyl-D-erythritol => 2-C-Methyl-D-erythritol 2,4-cyclodiphosphate. 2-Phospho-4-(cytidine 5'-diphospho)-2-C-methyl-D-erythritol <=> 2-C-Methyl-D-erythritol 2,4-cyclodiphosphate + CMP (R05637, EC 4.6.1.12). Catalysed by 2-C-methyl-D-erythritol 2,4-cyclodiphosphate synthase: ispF (CPPEL_01680).
6) 2-C-Methyl-D-erythritol 2,4-cyclodiphosphate => 1-Hydroxy-2-methyl-2-butenyl 4-diphosphate. 2-C-Methyl-D-erythritol 2,4-cyclodiphosphate + 2 Reduced ferredoxin <=> 1-Hydroxy-2-methyl-2-butenyl 4-diphosphate + H2O + 2 Oxidized ferredoxin (R08689, EC 1.17.7.1). Catalysed by (E)-4-hydroxy-3-methylbut-2-enyl-diphosphate synthase: ispG (CPPEL_04475). Alternatively: 1-Hydroxy-2-methyl-2-butenyl 4-diphosphate + H2O + Oxidized flavodoxin <=> 2-C-Methyl-D-erythritol 2,4-cyclodiphosphate + Reduced flavodoxin (R10859, EC 1.17.7.3). Catalysed by (E)-4-hydroxy-3-methylbut-2-enyl-diphosphate synthase: ispG.
7) 1-Hydroxy-2-methyl-2-butenyl 4-diphosphate => Isopentenyl diphosphate. 1-Hydroxy-2-methyl-2-butenyl 4-diphosphate + 2 Reduced ferredoxin + 2 H+ <=> Isopentenyl diphosphate + 2 Oxidized ferredoxin + H2O (R05884, EC 1.17.7.4). Catalysed by 4-hydroxy-3-methylbut-2-en-1-yl diphosphate reductase: ispH (CPPEL_07385).
8) Isopentenyl diphosphate <=> Dimethylallyl diphosphate (R01123, EC 5.3.3.2). Catalysed by isopentenyl-diphosphate Delta-isomerase: idi (CPPEL_03280).

[C10-C20 isoprenoid biosynthesis, bacteria (module M00364, complete in this genome)]
1) Dimethylallyl diphosphate + Isopentenyl diphosphate => Geranyl diphosphate. Dimethylallyl diphosphate + Isopentenyl diphosphate <=> Diphosphate + Geranyl diphosphate (R01658, EC 2.5.1.1). Catalysed by geranylgeranyl diphosphate synthase, type I: CPPEL_03930.
2) Geranyl diphosphate + Isopentenyl diphosphate => trans,trans-Farnesyl diphosphate. Geranyl diphosphate + Isopentenyl diphosphate <=> Diphosphate + trans,trans-Farnesyl diphosphate (R02003, EC 2.5.1.10). Catalysed by geranylgeranyl diphosphate synthase, type I: CPPEL_03930.
3) trans,trans-Farnesyl diphosphate + Isopentenyl diphosphate => Geranylgeranyl diphosphate. trans,trans-Farnesyl diphosphate + Isopentenyl diphosphate <=> Diphosphate + Geranylgeranyl diphosphate (R02061, EC 2.5.1.29). Catalysed by geranylgeranyl diphosphate synthase, type I: CPPEL_03930.

[Further reactions]
* Geranyl diphosphate + Isopentenyl diphosphate => 2-cis,6-trans-Farnesyl diphosphate. Geranyl diphosphate + Isopentenyl diphosphate <=> 2-cis,6-trans-Farnesyl diphosphate + Diphosphate (R08528, EC 2.5.1.68). Catalysed by short-chain Z-isoprenyl diphosphate synthase: uppS2 (CPPEL_07475).
* 1-Hydroxy-2-methyl-2-butenyl 4-diphosphate => Dimethylallyl diphosphate. Dimethylallyl diphosphate + 2 Oxidized ferredoxin + H2O <=> 1-Hydroxy-2-methyl-2-butenyl 4-diphosphate + 2 Reduced ferredoxin + 2 H+ (R08210, EC 1.17.7.4). Catalysed by 4-hydroxy-3-methylbut-2-en-1-yl diphosphate reductase: ispH.
* trans,trans-Farnesyl diphosphate => di-trans,poly-cis-Undecaprenyl diphosphate. trans,trans-Farnesyl diphosphate + 8 Isopentenyl diphosphate <=> di-trans,poly-cis-Undecaprenyl diphosphate + 8 Diphosphate (R06447, EC 2.5.1.31). Catalysed by undecaprenyl diphosphate synthase: uppS1 (CPPEL_03370).

[Modules complete in this genome]
* C10-C20 isoprenoid biosynthesis, bacteria (M00364)
* C10-C20 isoprenoid biosynthesis, archaea (M00365)
* C5 isoprenoid biosynthesis, non-mevalonate pathway (M00096)
